Organism: Oropetium thomaeum
Source: OthomaeumCyc enzyme list, placed on PMN pathways by enzyme name (computationally predicted pathway/genome database)

Steps:
1. GMP + H2O => guanosine + phosphate (EC 3.1.3.5)
   no enzyme is linked to this step in the database
2. H+ + H2O + guanosine => ammonium + xanthosine (EC 3.5.4.15)
   no enzyme is linked to this step in the database
3. xanthosine + H2O => D-ribofuranose + xanthine (EC 3.2.2.1)
   no enzyme is linked to this step in the database
4. xanthine + NAD+ + H2O <=> urate + NADH + H+ (EC 1.17.1.4)
   enzyme: xanthine:NAD+ oxidoreductase, encoded by Oropetium_20150105_27701, Oropetium_20150105_27702, Oropetium_20150105_26518

Genes (3): Oropetium_20150105_27701, Oropetium_20150105_27702, Oropetium_20150105_26518

Pathway name: guanosine nucleotides degradation I

Identifier: PWY-6607
Pathway class: Guanosine Nucleotide Degradation
Part of: superpathway of guanosine nucleotides degradation (plants)
Evidence in the reference record: computational

Summary (from the reference record of this pathway):
General Background The distinction between nucleoside degradation and salvage is not always straight forward. A general rule is that degradation pathways start with the nucleotide forms and convert them to simpler forms, eventually leading to complete mineralization, while salvage pathways start with either the nucleoside or the free base form, and convert those to the nucleotide forms. Nucleotide recycling is achieved by a combination of both types - a nucleotide is partially degraded via a degradation pathway, but the products are shuttled into a salvage pathway rather then towrds complete mineralization. About This Pathway In most plants, purine nucleotides are completely degraded to CO2 and ammonia via the ureides S-allantoin and allantoate. This degradation proceeds via the intermediates xanthine and urate. The initial step of GMP degradation in this pathway is the conversion of GMP to guanosine, which is degraded to xanthine via xanthosine. A different route from guanosine to xanthine is described in pathway guanosine nucleotides degradation II. Studies in tea leaves and cultured Catharanthus roseus cells showed that guanosine deaminase activity was much higher than that of guanine deaminase, indicating that degradation of GMP via the pathway depicted here is likely to be the major route in this plant. However, the guanosine deaminase enzymatic activity has not been reported from other sources. Regardless of the exact steps leading to its formation, xanthine is converted to urate by xanthine dehydrogenase [PMID 14726515], and the latter is converted to S-allantoin as described in urate degradation to allantoin.
